Organism: Brasilonema sennae CENA114, genome GCF_006968745.1 (Cyanobacteriota); 11 of 46 orthologous groups of one pathway present.

- Csm3, CRISPR-Cas system type III CSM-effector complex subunit Csm3, RAMP superfamily Cas7 group (COG1337): DP114_RS19440 (WP_169268017.1, 351 aa), DP114_RS19450 (WP_169268019.1, 316 aa), DP114_RS19460 (WP_169268027.1, 292 aa), DP114_RS19480 (WP_169268024.1, 236 aa)
- Cas2, CRISPR/Cas system-associated endoribonuclease Cas2 (COG1343): DP114_RS03590 (WP_171975467.1, 95 aa)
- Cas10, CRISPR/Cas system-associated protein Cas10, large subunit of type III CRISPR-Cas systems, contains HD superfamily nuclease domain (COG1353): DP114_RS19485 (WP_169268025.1, 781 aa)
- Cas4, CRISPR/Cas system-associated exonuclease Cas4, RecB family (COG1468): DP114_RS03600 (WP_171975469.1, 197 aa)
- Cas1, CRISPR-Cas system-associated integrase Cas1 (COG1518): DP114_RS03595 (WP_171975468.1, 334 aa)
- Csa3, CRISPR-associated protein Csa3, CARF domain (COG3415): DP114_RS00690 (WP_246162995.1, 64 aa), DP114_RS01215 (WP_169263472.1, 165 aa), DP114_RS02695 (WP_169263055.1, 71 aa), DP114_RS04555 (WP_172195159.1, 173 aa), DP114_RS04650 (WP_169263611.1, 233 aa), DP114_RS07335 (WP_172195170.1, 173 aa), DP114_RS08440 (WP_246163272.1, 362 aa), DP114_RS09205 (WP_171975948.1, 351 aa), DP114_RS11330 (WP_169265684.1, 124 aa), DP114_RS14845 (WP_169262921.1, 373 aa), DP114_RS17300 (WP_169268660.1, 350 aa), DP114_RS18825 (WP_171976830.1, 190 aa), DP114_RS19185 (WP_169266551.1, 184 aa), DP114_RS24070 (WP_169265550.1, 203 aa), DP114_RS25295 (WP_246162758.1, 97 aa), DP114_RS27710 (WP_246162836.1, 122 aa), DP114_RS32835 (WP_169263269.1, 169 aa), DP114_RS33800 (WP_172195428.1, 111 aa), DP114_RS33890 (WP_171978416.1, 371 aa), DP114_RS33950 (WP_169264838.1, 139 aa), DP114_RS34410 (WP_211178322.1, 70 aa), DP114_RS34415 (WP_211178321.1, 64 aa), DP114_RS35535 (WP_246163638.1, 115 aa), DP114_RS35590 (WP_246163648.1, 142 aa)
- Csm6, CRISPR-Cas system-associated protein Csm6, contains CARF domain (COG4006): DP114_RS19465 (WP_169268021.1, 381 aa)
- Cas6a, CRISPR/Cas system endoribonuclease Cas6, RAMP superfamily (COG5551): DP114_RS03605 (WP_171975470.1, 283 aa), DP114_RS19425 (WP_171976898.1, 370 aa)
- Csc1gr5, CRISPR-Cas system type I-D effector complex subunit Csc1, RAMP superfamily Cas5 group (COG5947): DP114_RS03615 (WP_169267762.1, 253 aa)
- Csc2gr7, CRISPR-Cas system type I-D effector complex subunit Csc2, RAMP superfamily Cas7 group (COG5948): DP114_RS03620 (WP_169267761.1, 80 aa)
- Csx10gr5, CRISPR-Cas system type II-D effector complex subunit Csx10, RAMP superfamily Cas5 group (COG5950): DP114_RS19475 (WP_169268023.1, 414 aa)
Not found in this genome: Cas3 (COG1203), Csm5 (COG1332), Cmr4 (COG1336), Cmr1 (COG1367), Csm2 (COG1421), Csx1 (COG1517), Csm4 (COG1567), Cas6 (COG1583), Cmr6 (COG1604), Cas5 (COG1688), Cmr3 (COG1769), Cas7 (COG1857), Cas3 (COG2254), Cmr5 (COG3337), Cas9 (COG3513), Cas7 (COG3649), Cas4 (COG4343), Cas10d (COG5930), Cas12a (COG5931), Cas3f (COG5932), Cas5f (COG5933), Cas6e (COG5934), Cas6f (COG5935), Cas7f (COG5936), Cas8a4 (COG5937), Cas8b1 (COG5938), Cas8b2 (COG5939), Cas8b3 (COG5940), Cas8c (COG5941), Cas8e (COG5942), Cas8f (COG5943), Cas8g1 (COG5944), Csb1gr7 (COG5945), Csb5gr5 (COG5946), Cse2gr11 (COG5949)

Pathway or system: CRISPR-Cas system.
